A KEGG organism pathway
Organism: Pseudoclavibacter triregionum (Prokaryotes > Bacteria > Actinomycetota > Pseudoclavibacter)
Projected from a reference pathway through KEGG orthologs, so not all of it need apply to this organism.

[Reactions]
- Thiamin monophosphate => Thiamin diphosphate. ATP + Thiamin monophosphate <=> ADP + Thiamin diphosphate (R00617, EC 2.7.4.16). Catalysed by thiamine-monophosphate kinase: thiL (USB125703_01191).
- Thiamin monophosphate => Thiamine. Thiamin monophosphate + H2O <=> Thiamine + Orthophosphate (R02135, EC 3.1.3.100). Catalysed by ribosome biogenesis GTPase / thiamine phosphate phosphatase: rsgA (USB125703_01536).
- Thiamin diphosphate => Thiamin monophosphate. Thiamin diphosphate + H2O <=> Thiamin monophosphate + Orthophosphate (R00615, EC 3.6.1.-). Catalysed by ribosome biogenesis GTPase / thiamine phosphate phosphatase: rsgA.
- Thiamin diphosphate => Thiamin triphosphate. Thiamin diphosphate + ADP <=> Thiamin triphosphate + AMP (R11319, EC 2.7.4.3). Catalysed by adenylate kinase: adk (USB125703_00416).
- D-Glyceraldehyde 3-phosphate + Pyruvate => 1-Deoxy-D-xylulose 5-phosphate. Pyruvate + D-Glyceraldehyde 3-phosphate <=> 1-Deoxy-D-xylulose 5-phosphate + CO2 (R05636, EC 2.2.1.7). Catalysed by 1-deoxy-D-xylulose-5-phosphate synthase: dxs (USB125703_01737).
- [Enzyme]-cysteine + L-Cysteine => [Enzyme]-S-sulfanylcysteine. [Enzyme]-cysteine + L-Cysteine <=> [Enzyme]-S-sulfanylcysteine + L-Alanine (R07460, EC 2.8.1.7). Catalysed by cysteine desulfurase: iscS (USB125703_00185).

Name of this pathway: Thiamine metabolism - Pseudoclavibacter triregionum
KEGG pathway psev00730
Class: Metabolism > Metabolism of cofactors and vitamins
